EMBL GEMs Angelakisella massiliensis Marseille P3217: NAD Metabolism
Organism: Angelakisella massiliensis Marseille P3217
4 reactions and 3 genes.
The model file names no subsystems; reactions are grouped by the subsystem or pathway that their identifiers have in BiGG, VMH, KEGG or MetaCyc, so a group may be only a fragment of its pathway.

- ATP + Deamino-NAD+ + L-Glutamine + H2O -> AMP + L-Glutamate + H+ + NAD+ + Diphosphate in the cytosol. Nicotinate-mononucleotide adenylyltransferase (EC 6.3.5.1), encoded by WP_071430451.1 or WP_071432636.1.
- Phosphate + N Ribosylnicotinamide C11H15N2O5 <-> H+ + Nicotinamide + Alpha-D-Ribose 1-phosphate in the cytosol. Purine nucleoside phosphorylase (EC 2.4.2.1), encoded by WP_071434826.1.
- H+ + Nicotinate + Alpha-D-Ribose 1-phosphate -> Phosphate + Nicotinate D-ribonucleoside in the cytosol. Nucleotide phosphatase (EC 2.4.2.1), encoded by WP_071434826.1.
- ATP + Nicotinate D-ribonucleoside -> ADP + H+ + Nicotinate D-ribonucleotide in the cytosol. Nicotinate D-ribonucleotide synthase (ATP) (EC 2.7.1.173), no gene assigned.